A KEGG organism pathway
Organism: Streptomyces glycanivorans (Prokaryotes > Bacteria > Actinomycetota > Streptomyces)
Genes are placed on KEGG's reference pathway by orthology. The organism may not use every step.
Only part of this genome's gene assignments is listed here.

Genes
ligA (P8A20_04610): DNA ligase (NAD+) [K01972; EC 6.5.1.2]
dnaE (P8A20_27390): DNA polymerase III subunit alpha [K02337; EC 2.7.7.7]
holA (P8A20_24410): DNA polymerase III subunit delta [K02340; EC 2.7.7.7]
P8A20_16930: exonuclease domain-containing protein [K02342; EC 2.7.7.7]
P8A20_23770: single-stranded DNA-binding protein [K03111]
xseA (P8A20_12740): exodeoxyribonuclease VII large subunit [K03601; EC 3.1.11.6]
pcrA (P8A20_13920): DNA helicase PcrA [K03657; EC 5.6.2.4]

This pathway is Mismatch repair - Streptomyces glycanivorans.
KEGG pathway sgly03430
Class: Genetic Information Processing > Replication and repair
